13 > 4 > 1 > 2
Solanum tuberosum, MapMan bin assignment (Mercator4 v7, UniTato)

Identifier: 13.4.1.2
Parent bin: 13 > 4 > 1

Genes assigned to this bin (2):
- Soltu.DM.02G033440
- Soltu.DM.05G002570
